L-threonine biosynthesis in Hymenobacter lapidiphilus

Class: Amino-acid biosynthesis. Proteins placed by automatic annotation (unreviewed entries).

Sub-pathway: L-threonine from L-aspartate
Step 1 of 5: aspartate kinase (EC 2.7.2.4). Genes: HW554_02660 (A0A7Y7PLL5), HW554_12510 (A0A7Y7U6Q8)
  L-aspartate + ATP = 4-phospho-L-aspartate + ADP [RHEA:23776]
Step 2 of 5: aspartate-semialdehyde dehydrogenase (EC 1.2.1.11). Genes: asd (HW554_03055, A0A7Y7PLT1)
  L-aspartate 4-semialdehyde + phosphate + NADP(+) = 4-phospho-L-aspartate + NADPH + H(+) [RHEA:24284]

Not placed at a step:
Other members. Genes: HW554_03120 (A0A7Y7PM03)
